MapMan bin: Solute transport > carrier-mediated transport > MFS superfamily > N-acetylglucosamine transporter (NGT)
Species: Lonicera japonica
Database: MapMan bin assignment (PLAZA 5.0)
Identifier: 24.2.2.11
Parent bin: Solute transport > carrier-mediated transport > MFS superfamily

Genes assigned to this bin (1):
- Lj3A892T30
